Protoheme biosynthesis in Chryseobacterium limigenitum

Class: Porphyrin-containing compound metabolism. Proteins placed by automatic annotation (unreviewed entries).

Sub-pathway: protoheme from protoporphyrin-IX
Step 1 of 1: protoporphyrin ferrochelatase (EC 4.98.1.1); coproporphyrin ferrochelatase (EC 4.99.1.9). Genes: hemH (SAMN05216324_12035, A0A1K2IWB5)
  heme b + 2 H(+) = protoporphyrin IX + Fe(2+) [RHEA:22584]
  Fe-coproporphyrin III + 2 H(+) = coproporphyrin III + Fe(2+) [RHEA:49572]
